A KEGG organism pathway
Organism: Virgibacillus salidurans (Prokaryotes > Bacteria > Bacilli > Virgibacillus)
The steps and any description are KEGG's general ones. This genome's genes are matched to them by orthology.

Interactions and regulation (reference wiring, genes placed by orthology)
Key: -> activation, -| inhibition, => induced expression, =| repressed expression, --- binding, -+- dissociation, ..> indirect effect, -/- lost interaction, ... state change.
Orthophosphate is linked to KFZ58_11465 [phoR] (relation type not given)
KFZ58_11465 [phoR] -> KFZ58_11470 [phoB1] (phosphorylation)
KFZ58_11470 [phoB1] => KFZ58_15865 [ALP]
KFZ58_13155 [degS] -> KFZ58_13150 [degU] (phosphorylation)
Potassium cation -> KFZ58_18090 [kdpD]
Bacitracin/Ramoplanin A2/Vancomycin is linked to KFZ58_12505 [liaS] (relation type not given)
KFZ58_12505 [liaS] -> KFZ58_12500 [liaR] (phosphorylation)
KFZ58_12500 [liaR] => KFZ58_12515 [liaH]; KFZ58_12505 [liaS]; KFZ58_12500 [liaR]
KFZ58_18170 [desK] -> KFZ58_18165 [desR] (phosphorylation)
KFZ58_18165 [desR] => KFZ58_18175 [FAD6]
Oxygen is linked to KFZ58_09835 [resE] (relation type not given)
KFZ58_09835 [resE] -> KFZ58_09840 [resD] (phosphorylation)
KFZ58_09840 [resD] => KFZ58_08210 [COX15]
walK -> KFZ58_18890 [vicR] (phosphorylation)
KFZ58_01855 [bceR]/KFZ58_04405 [bceR] => KFZ58_01865 [bceA]/KFZ58_04415 [bceA]; KFZ58_01870 [bceB]
KFZ58_08940 [cheW] -> KFZ58_08895 [cheY] (phosphorylation)
KFZ58_03475 [arlS] -> KFZ58_03470 [arlR] (phosphorylation)
Magnesium cation/Citrate is linked to KFZ58_07300 [citS] (relation type not given)
KFZ58_07300 [citS] -> KFZ58_07305 [citT] (phosphorylation)
KFZ58_01340 [lytS] -> KFZ58_01345 [lytT] (phosphorylation)
flgM -| KFZ58_08945 [fliA]

Genes
KFZ58_11465: PAS domain S-box protein [K07636; EC 2.7.13.3]
KFZ58_11470: response regulator transcription factor [K07658]
KFZ58_15865: alkaline phosphatase [K01077; EC 3.1.3.1]
KFZ58_03385: response regulator transcription factor [K07770]
KFZ58_14985: flagellin [K02406]
KFZ58_08945: FliA/WhiG family RNA polymerase sigma factor [K02405]
motP (KFZ58_11750): flagellar motor protein MotP [K02556]
KFZ58_18090: universal stress protein [K07646; EC 2.7.13.3]
KFZ58_07320: tripartite tricarboxylate transporter permease [K07793]
KFZ58_14315: tripartite tricarboxylate transporter permease [K07793]
KFZ58_15185: tripartite tricarboxylate transporter TctB family protein [K07794]
KFZ58_15190: hypothetical protein [K07795]
KFZ58_09835: HAMP domain-containing protein [K07651; EC 2.7.13.3]
KFZ58_09840: response regulator transcription factor [K07775]
KFZ58_08210: heme A synthase [K02259; EC 1.17.99.9]
walK (KFZ58_18885): cell wall metabolism sensor histidine kinase WalK [K07652; EC 2.7.13.3]
KFZ58_18890: response regulator transcription factor [K07668]
dnaA (KFZ58_00005): chromosomal replication initiator protein DnaA [K02313]
KFZ58_01855: response regulator transcription factor [K11630]
KFZ58_04405: response regulator transcription factor [K11630]
KFZ58_01865: ABC transporter ATP-binding protein [K11631]
KFZ58_04415: ABC transporter ATP-binding protein [K11631]
KFZ58_01870: ABC transporter permease [K11632]
KFZ58_07730: sensor histidine kinase [K11633; EC 2.7.13.3]
KFZ58_07735: ABC transporter ATP-binding protein [K11635]
KFZ58_07740: ABC transporter permease [K11636]
KFZ58_03475: HAMP domain-containing histidine kinase [K18940; EC 2.7.13.3]
KFZ58_03470: response regulator transcription factor [K18941]
KFZ58_12080: kinase-associated lipoprotein B [K06347]
spo0A (KFZ58_10125): sporulation transcription factor Spo0A [K07699]
KFZ58_07300: sensor histidine kinase [K11637; EC 2.7.13.3]
KFZ58_07305: response regulator [K11638]
KFZ58_11530: NAD-dependent malic enzyme [K00027; EC 1.1.1.38]
KFZ58_07550: 2-hydroxycarboxylate transporter family protein [K11616]
KFZ58_01340: histidine kinase [K07704; EC 2.7.13.3]
KFZ58_01345: response regulator transcription factor [K07705]
KFZ58_01625: nitrate reductase subunit alpha [K00370; EC 1.7.5.1, 1.7.99.-]
narH (KFZ58_01630): nitrate reductase subunit beta [K00371; EC 1.7.5.1, 1.7.99.-]
narI (KFZ58_01640): respiratory nitrate reductase subunit gamma [K00374; EC 1.7.5.1, 1.7.99.-]
csrA (KFZ58_13100): carbon storage regulator CsrA [K03563]
KFZ58_13155: histidine kinase [K07777; EC 2.7.13.3]
KFZ58_13150: response regulator transcription factor [K07692]
KFZ58_18170: sensor histidine kinase [K07778; EC 2.7.13.3]
KFZ58_18165: response regulator transcription factor [K07693]
KFZ58_18175: fatty acid desaturase [K10255; EC 1.14.19.23, 1.14.19.45]
KFZ58_12505: sensor histidine kinase [K11617; EC 2.7.13.3]
KFZ58_12500: response regulator transcription factor [K11618]
KFZ58_12515: PspA/IM30 family protein [K11620]
KFZ58_03515: hypothetical protein [K02651]
KFZ58_03495: AAA family ATPase [K02282]
KFZ58_03500: CpaF family protein [K02283; EC 7.4.2.8]
KFZ58_03505: type II secretion system F family protein [K12510]
KFZ58_03510: type II secretion system F family protein [K12511]
KFZ58_07110: P-II family nitrogen regulator [K04751]
glnA (KFZ58_09245): type I glutamate--ammonia ligase [K01915; EC 6.3.1.2]
KFZ58_13895: thiolase family protein [K00626; EC 2.3.1.9]
KFZ58_14060: thiolase family protein [K00626; EC 2.3.1.9]
KFZ58_16860: acetyl-CoA C-acetyltransferase [K00626; EC 2.3.1.9]
KFZ58_09705: protein-glutamate O-methyltransferase CheR [K00575; EC 2.1.1.80]
KFZ58_08940: chemotaxis protein CheW [K03408]
KFZ58_08895: response regulator [K03413]
KFZ58_03220: TRAP transporter substrate-binding protein [K11688]
KFZ58_14375: TRAP transporter substrate-binding protein [K11688]
KFZ58_15075: TRAP transporter substrate-binding protein [K11688]
KFZ58_03225: TRAP transporter small permease [K11689]
KFZ58_14370: TRAP transporter small permease [K11689]
KFZ58_03230: TRAP transporter large permease [K11690]
KFZ58_14365: TRAP transporter large permease [K11690]
KFZ58_15070: TRAP transporter large permease subunit [K21393]
KFZ58_05120: glutaminase [K01425; EC 3.5.1.2]
KFZ58_01895: cytochrome ubiquinol oxidase subunit I [K00425; EC 7.1.1.7]
KFZ58_01900: cytochrome d ubiquinol oxidase subunit II [K00426; EC 7.1.1.7]
flgM (KFZ58_13125): flagellar biosynthesis anti-sigma factor FlgM [K02398]

This pathway is Two-component system - Virgibacillus salidurans.
KEGG pathway vik02020
Class: Environmental Information Processing > Signal transduction
